Gut microbiome atlas model msp_0121: Reactions with no subsystem (part 3 of 3)
Organism: Oscillibacter sp. CAG:241 62 21 (metagenomic species pangenome msp_0121)
524 reactions.

352. tRNA-guanine:queuine tRNA-ribosyltransferase, EC 2.4.2.29
   Base Q + tRNA guanine → H+ + Guanine + tRNA queuine  (cytosol)

353. Monoamide of a dicarboxylic acid amidohydrolase, EC 3.5.1.3
   H2O + Monoamide of a dicarboxylic acid → NH3 + Dicarboxylate  (cytosol)

354. (S)-2-haloacid halidohydrolase, EC 3.8.1.2, 3.8.1.10
   H2O + (S)-2-Haloacid ⇌ 2 H+ + Halide + (R)-2-Hydroxyacid  (cytosol)

355. NADH:protein-disulfide oxidoreductase, EC 1.8.1.8
   NAD + Protein dithiol → NADH + H+ + Protein disulfide  (cytosol)

356. NADPH:protein-disulfide oxidoreductase, EC 1.8.1.8
   NADP + Protein dithiol ⇌ NADPH + H+ + Protein disulfide  (cytosol)

357. UDPglucose:poly(glycerol-phosphate) alpha-D-glucosyltransferase, EC 2.4.1.52
   UDP-glucose + (Glycerophosphate)n ⇌ UDP + alpha-D-Glucosylpoly(glycerol phosphate)  (cytosol)

358. S-(2-Hydroxyacyl)glutathione hydrolase, EC 3.1.2.6
   H2O + S-(2-Hydroxyacyl)glutathione → GSH + 2-Hydroxy carboxylate  (cytosol)

359. arsenate reductase, EC 1.20.4.1
   2 GSH + 2 H+ + Arsenate ⇌ H2O + Oxidized glutathione + Arsenite  (cytosol)

360. Aminoacyl-tRNA aminoacylhydrolase, EC 3.1.1.29
   H2O + N-Substituted aminoacyl-tRNA → H+ + tRNA + N-Substituted amino acid  (cytosol)

361. 2'-Deoxyribonucleoside diphosphate:oxidized-thioredoxin, EC 1.17.4.1
   trdrd + Ribonucleoside diphosphate → H2O + 2'-Deoxyribonucleoside diphosphate + trdox  (cytosol)

362. 2'-Deoxyribonucleoside triphosphate:oxydized-thioredoxin, EC 1.17.4.2
   Ribonucleoside triphosphate + trdrd → H2O + 2'-Deoxyribonucleoside triphosphate + trdox  (cytosol)

363. Biotin:apo-[acetyl-CoA:carbondioxide ligase (ADP-forming)] ligase, EC 6.3.4.15
   ATP + H+ + BIOT + Apo-[acetyl-CoA carboxylase] → PPi + AMP + Holo-[acetyl-CoA carboxylase]  (cytosol)

364. rxn06760, EC 3.2.1.18
   H2O + GD1a → Neu5Ac + GM1  (cytosol)

365. D-Galactosyl-N-acetyl-D-galactosaminyl-(N-acetylneuraminyl)-D-, EC 3.2.1.23
   H2O + GM1 → Galactose + GM2  (cytosol)

366. rxn06752, EC 3.2.1.18
   H2O + GM2 → Neu5Ac + GA2  (cytosol)

367. Formate acetyltransferase-glycine, EC 1.97.1.4
   S-Adenosyl-L-methionine + Dihydroflavodoxin + [Formate C-acetyltransferase]-glycine ⇌ L-Methionine + 5'-Deoxyadenosine + Flavodoxin semiquinone + [Formate C-acetyltransferase]-glycin-2-yl radical  (cytosol)

368. Cyanoglycoside glucohydrolase, EC 3.2.1.21
   H2O + Cyanoglycoside → D-Glucose + Cyanohydrin  (cytosol)

369. rxn06889, EC 1.1.1.1
   cis-3-Chloro-2-propene-1-ol → 2 H+ + cis-3-Chloroallyl aldehyde  (cytosol)

370. Formyl-L-methionyl peptide amidohydrolase, EC 3.5.1.88
   H2O + Formyl-L-methionyl peptide ⇌ Formate + H+ + Methionyl peptide  (cytosol)

371. rubredoxin:superoxide oxidoreductase, EC 1.15.1.2
   2 H+ + O2- + Reduced rubredoxin ⇌ H2O2 + Oxidized rubredoxin  (cytosol)

372. rxn07056, EC 3.5.1.1, 3.5.1.2, 3.5.1.3, 3.5.1.4, 3.5.1.5, 3.5.1.6, 3.5.1.12, 3.5.1.19, 3.5.1.20, 3.5.1.29, 3.5.1.30, 3.5.1.35, 3.5.1.38, 3.5.1.42, 3.5.1.43, 3.5.1.44
   H2O + Amide → NH3 + Carboxylic acid  (cytosol)

373. rxn07059, EC 3.5.3.5, 3.5.3.6, 3.5.3.9, 3.5.3.12, 3.5.3.13
   NH3 + Amide → H2O + H+ + Amidines  (cytosol)

374. rxn07310, EC 2.5.1.46
   [enzyme]-lysine + Dehydrospermidine ⇌ 1,3-Propanediamine + N-(4-Aminobutylidene)-[enzyme]-lysine  (cytosol)

375. Spermidine:eIF5A-lysine 4-aminobutyltransferase, EC 2.5.1.46
   Spermidine + [enzyme]-lysine ⇌ H+ + 1,3-Propanediamine + [eIF5A-precursor]-deoxyhypusine  (cytosol)

376. Spermidine dehydrogenase
   4-Aminobutanal + 1,3-Propanediamine + FADH2 → H2O + FAD + Spermidine  (cytosol)

377. rxn07309, EC 2.5.1.46
   NADH + H+ + N-(4-Aminobutylidene)-[enzyme]-lysine → NAD + [eIF5A-precursor]-deoxyhypusine  (cytosol)

378. myo-inositol-hexakisphosphate 5-phosphohydrolase, EC 3.1.3.62, 3.1.3.72
   H2O + Phytate → Phosphate + H+ + myo-Inositol 1,2,3,4,6-pentakisphosphate  (cytosol)

379. myo-inositol-hexakisphosphate 5-phosphohydrolase, EC 3.1.3.62
   H2O + Phytate → Phosphate + H+ + myo-Inositol pentakisphosphate  (cytosol)

380. FAD AMP-lyase (cyclic-FMN-forming), EC 4.6.1.15
   AMP + Riboflavin cyclic-4',5'-phosphate → FAD  (cytosol)

381. protein N6-(octanoyl)lysine:sulfur sulfurtransferase, EC 2.8.1.8
   2 S-Adenosyl-L-methionine + 2 H2S + Protein N6-(octanoyl)lysine → 2 L-Methionine + 2 5'-Deoxyadenosine + Protein N6-(lipoyl)lysine  (cytosol)

382. rxn07846, EC 4.6.1.-
   2 GTP ⇌ 2 PPi + cdiGMP  (cytosol)

383. 3-oxoacyl-[acyl-carrier-protein] reductase (n-C4:0), EC 1.1.1.100
   NADPH + H+ + Acetoacetyl-ACP → NADP + (R)-3-Hydroxyacyl-[acyl-carrier protein]  (cytosol)

384. 3-oxoacyl-[acyl-carrier-protein] synthase (n-C12:1), EC 2.3.1.41
   H+ + Malonyl-acyl-carrierprotein- + cis-dec-3-enoyl-[acyl-carrier protein] → CO2 + ACP + 3-oxo-cis-dodec-5-enoyl-[acyl-carrier protein]  (cytosol)

385. 3-oxoacyl-[acyl-carrier-protein] reductase (n-C12:1), EC 1.1.1.100
   NADPH + H+ + 3-oxo-cis-dodec-5-enoyl-[acyl-carrier protein] → NADP + (R)-3-hydroxy-cis-dodec-5-enoyl-[acyl-carrier protein]  (cytosol)

386. 3-oxoacyl-[acyl-carrier-protein] synthase (n-C14:1), EC 2.3.1.41
   H+ + Malonyl-acyl-carrierprotein- + cis-dodec-5-enoyl-[acyl-carrier protein] → CO2 + ACP + 3-oxo-cis-myristol-7-eoyl-[acyl-carrier protein]  (cytosol)

387. 3-oxoacyl-[acyl-carrier-protein] reductase (n-C14:1), EC 1.1.1.100
   NADPH + H+ + 3-oxo-cis-myristol-7-eoyl-[acyl-carrier protein] → NADP + (R)-3-hydroxy-cis-myristol-7-eoyl-[acyl-carrier protein]  (cytosol)

388. 3-oxoacyl-[acyl-carrier-protein] synthase (n-C16:1), EC 2.3.1.41
   H+ + Malonyl-acyl-carrierprotein- + Tetradecenoyl-ACP → CO2 + ACP + 3-oxo-cis-palm-9-eoyl-[acyl-carrier protein]  (cytosol)

389. 3-oxoacyl-[acyl-carrier-protein] reductase (n-C16:1), EC 1.1.1.100
   NADPH + H+ + 3-oxo-cis-palm-9-eoyl-[acyl-carrier protein] → NADP + (R)-3-hydroxy-cis-palm-9-eoyl-[acyl-carrier protein]  (cytosol)

390. 3-oxoacyl-[acyl-carrier-protein] synthase (n-C18:0), EC 2.3.1.41
   H+ + Malonyl-acyl-carrierprotein- + Palmitoyl-ACP → CO2 + ACP + 3-Oxooctadecanoyl-[acyl-carrier protein]  (cytosol)

391. 3-oxoacyl-[acyl-carrier-protein] reductase (n-C18:0), EC 1.1.1.100
   NADPH + H+ + 3-Oxooctadecanoyl-[acyl-carrier protein] → NADP + R-3-Hydroxyoctadecanoyl-acyl-carrierprotein-  (cytosol)

392. 3-oxoacyl-[acyl-carrier-protein] synthase (n-C18:1), EC 2.3.1.41
   H+ + Malonyl-acyl-carrierprotein- + Hexadecenoyl-ACP → CO2 + ACP + 3-oxo-cis-vacc-11-enoyl-[acyl-carrier protein]  (cytosol)

393. 3-oxoacyl-[acyl-carrier-protein] reductase (n-C18:1), EC 1.1.1.100
   NADPH + H+ + 3-oxo-cis-vacc-11-enoyl-[acyl-carrier protein] → NADP + (R)-3-hydroxy-cis-vacc-11-enoyl-[acyl-carrier protein]  (cytosol)

394. fatty-acid-CoA ligase (decanoate transport via vectoral Co-A coupling), EC 6.2.1.3
   ATP + CoA + H+ + Decanoate → PPi + AMP + Decanoyl-CoA  (cytosol)

395. fatty-acid-CoA ligase (hexanoate transport via vectoral Co-A coupling), EC 6.2.1.3
   ATP + CoA + H+ + Hexanoate → PPi + AMP + Hexanoyl-CoA  (cytosol)

396. fatty-acid-CoA ligase (octanoate transport via vectoral Co-A coupling), EC 6.2.1.3
   ATP + CoA + H+ + octanoate → PPi + AMP + Octanoyl-CoA  (cytosol)

397. Glycerophosphodiester phosphodiesterase (Glycerophosphoserine), EC 3.1.4.46
   H2O + Glycerophosphoserine → L-Serine + Glycerol-3-phosphate  (cytosol)

398. L-Lactate dehydrogenase (ubiquinone), EC 1.1.2.3
   L-Lactate + Ubiquinone-8 → Pyruvate + Ubiquinol-8  (cytosol)

399. L-Lactate dehydrogenase (menaquinone), EC 1.1.2.3
   L-Lactate + Menaquinone 8 → Pyruvate + Menaquinol 8  (cytosol)

400. Lysophospholipase L1 (2-acylglycerophosphoethanolamine, n-C12:0) (periplasm), EC 3.1.1.5
   H2O + 1-Acyl-sn-glycero-3-phosphoethanolamine dodecanoyl → H+ + Glycerophosphoethanolamine + ddca  (cytosol)

401. Lysophospholipase L1 (2-acylglycerophosphoethanolamine, n-C14:0) (periplasm), EC 3.1.1.5
   H2O + 1-Acyl-sn-glycero-3-phosphoethanolamine tetradecanoyl → H+ + Glycerophosphoethanolamine + Myristic acid  (cytosol)

402. Lysophospholipase L1 (2-acylglycerophosphoethanolamine, n-C14:1) (periplasm), EC 3.1.1.5
   H2O + 1-Acyl-sn-glycero-3-phosphoethanolamine tetradec-7-enoyl → H+ + Glycerophosphoethanolamine + tetradecenoate  (cytosol)

403. Lysophospholipase L1 (2-acylglycerophosphoethanolamine, n-C16:0) (periplasm), EC 3.1.1.5
   H2O + 1-Acyl-sn-glycero-3-phosphoethanolamine hexadecanoyl → H+ + Palmitate + Glycerophosphoethanolamine  (cytosol)

404. Lysophospholipase L1 (2-acylglycerophosphoethanolamine, n-C16:1) (periplasm), EC 3.1.1.5
   H2O + 1-Acyl-sn-glycero-3-phosphoethanolamine hexadec-9-enoyl → H+ + Glycerophosphoethanolamine + hexadecenoate  (cytosol)

405. Lysophospholipase L1 (2-acylglycerophosphoethanolamine, n-C18:0) (periplasm), EC 3.1.1.5
   H2O + H+ + L-2-Lysophosphatidylethanolamine → Glycerophosphoethanolamine + ocdca  (cytosol)

406. Lysophospholipase L1 (2-acylglycerophosphoethanolamine, n-C18:1) (periplasm), EC 3.1.1.5
   H2O + L-2-Lysophosphatidylethanolamine → H+ + Glycerophosphoethanolamine + octadecenoate  (cytosol)

407. Lysophospholipase L1 (2-acylglycerophosphoglycerol, n-C12:0) (periplasm), EC 3.1.1.5
   H2O + 1-Acyl-sn-glycero-3-phosphoglycerol dodecanoyl → H+ + ddca + Glycerophosphoglycerol  (cytosol)

408. Glycerophosphodiester phosphodiesterase (Glycerophosphoglycerol), EC 3.1.4.46
   H2O + Glycerophosphoglycerol → Glycerol-3-phosphate + Glycerol  (cytosol)

409. Lysophospholipase L1 (2-acylglycerophosphoglycerol, n-C14:0) (periplasm), EC 3.1.1.5
   H2O + 1-Acyl-sn-glycero-3-phosphoglycerol tetradecanoyl → H+ + Glycerophosphoglycerol + Myristic acid  (cytosol)

410. Lysophospholipase L1 (2-acylglycerophosphoglycerol, n-C14:1) (periplasm), EC 3.1.1.5
   H2O + 1-Acyl-sn-glycero-3-phosphoglycerol tetradec-7-enoyl → H+ + Glycerophosphoglycerol + tetradecenoate  (cytosol)

411. Lysophospholipase L1 (2-acylglycerophosphoglycerol, n-C16:0) (periplasm), EC 3.1.1.5
   H2O + 1-Acyl-sn-glycero-3-phosphoglycerol hexadecanoyl → H+ + Palmitate + Glycerophosphoglycerol  (cytosol)

412. Lysophospholipase L1 (2-acylglycerophosphoglycerol, n-C16:1) (periplasm), EC 3.1.1.5
   H2O + 1-Acyl-sn-glycero-3-phosphoglycerol hexadec-9-enoyl → H+ + Glycerophosphoglycerol + hexadecenoate  (cytosol)

413. Lysophospholipase L1 (2-acylglycerophosphoglycerol, n-C18:0) (periplasm), EC 3.1.1.5
   H2O + 1-Acyl-sn-glycero-3-phosphoglycerol octadecanoyl → H+ + ocdca + Glycerophosphoglycerol  (cytosol)

414. Lysophospholipase L1 (2-acylglycerophosphoglycerol, n-C18:1) (periplasm), EC 3.1.1.5
   H2O + 1-Acyl-sn-glycero-3-phosphoglycerol octadec-11-enoyl → H+ + Glycerophosphoglycerol + octadecenoate  (cytosol)

415. Lysophospholipase L2 (2-acylglycerophosphotidate, n-C12:0), EC 3.1.1.5
   H2O + 2-dodecanoyl-sn-glycerol 3-phosphate → H+ + Glycerol-3-phosphate + ddca  (cytosol)

416. Lysophospholipase L2 (2-acylglycerophosphotidate, n-C14:0), EC 3.1.1.5
   H2O + 2-tetradecanoyl-sn-glycerol 3-phosphate → H+ + Glycerol-3-phosphate + Myristic acid  (cytosol)

417. Lysophospholipase L2 (2-acylglycerophosphotidate, n-C14:1), EC 3.1.1.5
   H2O + 2-tetradec-7-enoyl-sn-glycerol 3-phosphate → H+ + Glycerol-3-phosphate + tetradecenoate  (cytosol)

418. Lysophospholipase L2 (2-acylglycerophosphotidate, n-C16:0), EC 3.1.1.5
   H2O + 2-hexadecanoyl-sn-glycerol 3-phosphate → H+ + Glycerol-3-phosphate + Palmitate  (cytosol)

419. Lysophospholipase L2 (2-acylglycerophosphotidate, n-C16:1), EC 3.1.1.5
   H2O + 2-hexadec-9-enoyl-sn-glycerol 3-phosphate → H+ + Glycerol-3-phosphate + hexadecenoate  (cytosol)

420. Lysophospholipase L2 (2-acylglycerophosphotidate, n-C18:0), EC 3.1.1.5
   H2O + 2-octadecanoyl-sn-glycerol 3-phosphate → H+ + Glycerol-3-phosphate + ocdca  (cytosol)

421. Lysophospholipase L2 (2-acylglycerophosphotidate, n-C18:1), EC 3.1.1.5
   H2O + 2-octadec-11-enoyl-sn-glycerol 3-phosphate → H+ + Glycerol-3-phosphate + octadecenoate  (cytosol)

422. Lysophospholipase L2 (2-acylglycerophosphoethanolamine, n-C12:0), EC 3.1.1.5
   H2O + 2-Acyl-sn-glycero-3-phosphoethanolamine dodecanoyl → H+ + Glycerophosphoethanolamine + ddca  (cytosol)

423. Lysophospholipase L2 (2-acylglycerophosphoethanolamine, n-C14:0), EC 3.1.1.5
   H2O + 2-Acyl-sn-glycero-3-phosphoethanolamine tetradecanoyl → H+ + Glycerophosphoethanolamine + Myristic acid  (cytosol)

424. Lysophospholipase L2 (2-acylglycerophosphoethanolamine, n-C14:1), EC 3.1.1.5
   H2O + 2-Acyl-sn-glycero-3-phosphoethanolamine tetradec-7-enoyl → H+ + Glycerophosphoethanolamine + tetradecenoate  (cytosol)

425. Lysophospholipase L2 (2-acylglycerophosphoethanolamine, n-C16:0), EC 3.1.1.5
   H2O + 2-Acyl-sn-glycero-3-phosphoethanolamine (n-C16:0) → H+ + Palmitate + Glycerophosphoethanolamine  (cytosol)

426. Lysophospholipase L2 (2-acylglycerophosphoethanolamine, n-C16:1), EC 3.1.1.5
   H2O + 2-Acyl-sn-glycero-3-phosphoethanolamine hexadec-9-enoyl → H+ + Glycerophosphoethanolamine + hexadecenoate  (cytosol)

427. Lysophospholipase L2 (2-acylglycerophosphoethanolamine, n-C18:0), EC 3.1.1.5
   H2O + 2-Acyl-sn-glycero-3-phosphoethanolamine (n-C18:0) → H+ + Glycerophosphoethanolamine + ocdca  (cytosol)

428. Lysophospholipase L2 (2-acylglycerophosphoethanolamine, n-C18:1), EC 3.1.1.5
   H2O + 2-Acyl-sn-glycero-3-phosphoethanolamine octadec-11-enoyl → H+ + Glycerophosphoethanolamine + octadecenoate  (cytosol)

429. Lysophospholipase L2 (2-acylglycerophosphoglycerol, n-C12:0), EC 3.1.1.5
   H2O + 2-Acyl-sn-glycero-3-phosphoglycerol dodecanoyl → H+ + ddca + Glycerophosphoglycerol  (cytosol)

430. Lysophospholipase L2 (2-acylglycerophosphoglycerol, n-C14:0), EC 3.1.1.5
   H2O + 2-Acyl-sn-glycero-3-phosphoglycerol tetradecanoyl → H+ + Glycerophosphoglycerol + Myristic acid  (cytosol)

431. Lysophospholipase L2 (2-acylglycerophosphoglycerol, n-C14:1), EC 3.1.1.5
   H2O + 2-Acyl-sn-glycero-3-phosphoglycerol tetradec-7-enoyl → H+ + Glycerophosphoglycerol + tetradecenoate  (cytosol)

432. Lysophospholipase L2 (2-acylglycerophosphoglycerol, n-C16:0), EC 3.1.1.5
   H2O + 2-Acyl-sn-glycero-3-phosphoglycerol hexadecanoyl → H+ + Palmitate + Glycerophosphoglycerol  (cytosol)

433. Lysophospholipase L2 (2-acylglycerophosphoglycerol, n-C16:1), EC 3.1.1.5
   H2O + 2-Acyl-sn-glycero-3-phosphoglycerol hexadec-9-enoyl → H+ + Glycerophosphoglycerol + hexadecenoate  (cytosol)

434. Lysophospholipase L2 (2-acylglycerophosphoglycerol, n-C18:0), EC 3.1.1.5
   H2O + 2-Acyl-sn-glycero-3-phosphoglycerol octadecanoyl → H+ + ocdca + Glycerophosphoglycerol  (cytosol)

435. Lysophospholipase L2 (2-acylglycerophosphoglycerol, n-C18:1), EC 3.1.1.5
   H2O + 2-Acyl-sn-glycero-3-phosphoglycerol octadec-11-enoyl → H+ + Glycerophosphoglycerol + octadecenoate  (cytosol)

436. Lysyl-tRNA synthetase, EC 6.1.1.6
   ATP + L-Lysine + H+ + tRNA(Lys) → PPi + AMP + L-Lysine-tRNA (Lys)  (cytosol)

437. murein L,D-carboxypeptidase (murein5px4p) (periplasm), EC 3.4.17.13
   H2O + two disacharide linked murein units, pentapeptide crosslinked tetrapeptide (A2pm->D-ala) (middle of chain) ⇌ Ala-Ala + two disacharide linked murein units, tripeptide crosslinked tetrapeptide (A2pm->D-ala) (middle of chain)  (cytosol)

438. murein L,D-carboxypeptidase (murein5p5p) (periplasm), EC 3.4.17.13
   H2O + two linked disacharide pentapeptide murein units (uncrosslinked, middle of chain) ⇌ Ala-Ala + two linked disacharide pentapeptide and tripeptide murein units (uncrosslinked, middle of chain)  (cytosol)

439. murein L,D-carboxypeptidase (murein5px3p) (periplasm), EC 3.4.17.13
   H2O + two disacharide linked murein units, pentapeptide corsslinked tripeptide (A2pm->A2pm) (middle of chain) ⇌ Ala-Ala + two disacharide linked murein units, tripeptide crosslinked tripeptide (A2pm->A2pm) (middle of chain)  (cytosol)

440. 5'-nucleotidase (dIMP), EC 3.1.3.5
   H2O + dIMP → Phosphate + H+ + Deoxyinosine  (cytosol)

441. nucleoside-triphosphatase (dITP), EC 3.6.1.15
   H2O + dITP → Phosphate + H+ + dIDP  (cytosol)

442. nucleoside-triphosphatase (XTP), EC 3.6.1.15
   H2O + XTP → Phosphate + H+ + XDP  (cytosol)

443. Nucleoside triphosphate tripolyhydrolase, EC 3.1.5.1
   H2O + GTP → H+ + Guanosine + Triphosphate  (cytosol)

444. UDP-N-acetyl-D-glucosamine pyrophosphohydrolase (periplasm), EC 3.6.1.45
   H2O + UDP-N-acetylglucosamine → UMP + N-Acetyl-D-glucosamine1-phosphate  (cytosol)

445. UDPgalactose pyrophosphohydrolase, EC 3.6.1.45
   H2O + UDP-galactose → UMP + D-Galactose 1-phosphate  (cytosol)

446. D-galactose 1-phosphatase, EC 3.1.3.10
   H2O + D-Galactose 1-phosphate → Phosphate + H+ + Galactose  (cytosol)

447. UDP-D-glucuronate pyrophosphohydrolase (periplasm), EC 3.6.1.45
   H2O + UDPglucuronate → UMP + D-Glucuronate 1-phosphate  (cytosol)

448. L-sorbitol dehydrogenase (L-sorbose-producing), EC 1.1.1.14
   NADH + H+ + L-Sorbose → NAD + D-Gulitol  (cytosol)

449. 1,4-alpha-glucan branching enzyme, EC 2.4.1.18
   Amylose ⇌ Glycogen  (cytosol)

450. cpd00155 phosphorylase, EC 2.4.1.1
   Phosphate + H+ + Glycogen ⇌ Glucose-1-phosphate + glycogen(n-1)  (cytosol)

451. glycogen phosphorylase, EC 2.4.1.1
   Phosphate + H+ + branching glycogen ⇌ Glucose-1-phosphate + glycogen(n-1)branch  (cytosol)

452. glycogen synthase (ADPGlc), EC 2.4.1.21
   ADPglucose + glycogen(n-1) ⇌ ADP + Glycogen  (cytosol)

453. 1,4-alpha-glucan branching enzyme (glycogen -> bglycogen), EC 2.4.1.18
   Glycogen ⇌ branching glycogen  (cytosol)

454. glycogen synthase (UDPGlc), EC 2.4.1.11
   UDP-glucose + glycogen(n-1) ⇌ UDP + Glycogen  (cytosol)

455. methyisocitrate lyase, mitochondrial, EC 4.1.3.30
   2-Methylcitrate → Pyruvate + Succinate  (cytosol)

456. glutamate-5-semialdehyde dehydrogenase, EC 1.2.1.41
   NADH + L-Glutamyl 5-phosphate ⇌ NAD + Phosphate + L-Glutamate5-semialdehyde  (cytosol)

457. fatty-acid--CoA ligase (n-C26:0), peroxisomal, EC 6.2.1.3
   ATP + CoA + H+ + hexacosanoate → PPi + AMP + Hexacosanoyl-CoA  (cytosol)

458. fatty-acid--CoA ligase (n-C24:0), peroxisomal, EC 6.2.1.3
   ATP + CoA + H+ + tetracosanoate → PPi + AMP + Lignoceroyl-CoA  (cytosol)

459. fatty-acid--CoA ligase (octadecynoate), EC 6.2.1.3
   ATP + CoA + H+ + octadecynoate → PPi + AMP + Octadecynoyl-CoA  (cytosol)

460. 3-hydroxyacyl-CoA dehydratase (3-hydroxyhexacosyl-CoA), peroxisomal, EC 4.2.1.17
   H2O + trans-Hexacos-2-enoyl-CoA ⇌ (S)-3-Hydroxyhexacosyl-CoA  (cytosol)

461. nucleoside-triphosphatase (dGTP), EC 3.6.1.15
   H2O + dGTP → Phosphate + H+ + dGDP  (cytosol)

462. mevalonate kinase (gtp), EC 2.7.1.36
   GTP + Mevalonic acid → GDP + 5-phosphomevalonate  (cytosol)

463. 4-amino-5-hydroxymethyl-2-methylpyrimidine synthetase
   AIR → Phosphate + Glycolaldehyde + Toxopyrimidine  (cytosol)

464. cytosine 5-methyltransferase, EC 2.1.1.37
   S-Adenosyl-L-methionine + Cytosine → S-Adenosyl-homocysteine + H+ + 5-Methylcytosine  (cytosol)

465. dihydroxy-acid dehydratase (2,3-dihydroxy-3-methylpentanoate), EC 4.2.1.9
   2,3-Dihydroxy-3-methylvalerate → H2O + (R)-2-Oxo-3-methylpentanoate  (cytosol)

466. alpha-amylase, EC 3.2.1.1
   Starch ⇌ Dextrin  (cytosol)

467. alpha-N-arabinofuranosidase, EC 3.2.1.55
   2 H2O + Arabinan ⇌ 3 L-Arabinose  (cytosol)

468. 3-phytase, EC 3.1.3.8
   H2O + Phytate → Phosphate + H+ + Inositol 1,3,4,5,6-pentakisphosphate  (cytosol)

469. xylan 1,4-beta-xylosidase, EC 3.2.1.37
   H2O + 1,4-beta-D-Xylan ⇌ Xylose  (cytosol)

470. b-ketoacyl synthetase (Anteiso-C17:1), EC 2.3.1.41
   11 NADPH + 16 H+ + 6 Malonyl-CoA + 2-Methylbutyryl-CoA ⇌ 5 H2O + 11 NADP + 7 CoA + 6 CO2 + Fatty acid (Anteiso-C17:1)  (cytosol)

471. fatty-acid--CoA ligase (anteiso-C17:1), EC 6.2.1.3
   ATP + CoA + Fatty acid (Anteiso-C17:1) → PPi + AMP + Anteiso-C17:1 CoA  (cytosol)

472. b-ketoacyl synthetase (Iso-C16:1), EC 2.3.1.41
   11 NADPH + 16 H+ + 6 Malonyl-CoA + Isobutyryl-CoA ⇌ 5 H2O + 11 NADP + 7 CoA + 6 CO2 + Fatty acid (Iso-C16:1)  (cytosol)

473. fatty-acid--CoA ligase (Iso-C16:1), EC 6.2.1.3
   ATP + CoA + Fatty acid (Iso-C16:1) → PPi + AMP + Iso-C16:1 CoA  (cytosol)

474. b-ketoacyl synthetase (Iso-C17:1), EC 2.3.1.41
   11 NADPH + 16 H+ + 6 Malonyl-CoA + Isovaleryl-CoA ⇌ 5 H2O + 11 NADP + 7 CoA + 6 CO2 + Fatty acid (Iso-C17:1)  (cytosol)

475. fatty-acid--CoA ligase (Iso-C17:1), EC 6.2.1.3
   ATP + CoA + Fatty acid (Iso-C17:1) → PPi + AMP + Iso-C17:1 CoA  (cytosol)

476. dCMP deaminase (CMP), EC 3.5.4.12
   H2O + CMP + H+ → NH3 + UMP  (cytosol)

477. NAD kinase (GTP), EC 2.7.1.23
   NAD + GTP → NADP + GDP  (cytosol)

478. NAD kinase (dGTP), EC 2.7.1.23
   NAD + dGTP → NADP + dGDP  (cytosol)

479. NAD kinase (dTTP), EC 2.7.1.23
   NAD + TTP → NADP + dTDP  (cytosol)

480. Phosphatidylglycerol phosphate phosphatase (Ecoli), EC 3.1.3.27
   H2O + Phosphatidylglycerophosphate → Phosphate + H+ + Phospatidylglycerol (Ecoli)  (cytosol)

481. CDP-glycerol:poly(glycerophosphate) glycerophosphotransferase, EC 2.7.8.12
   45 CDPglycerol + N-Acetyl-beta-D-mannosaminyl-1,4-N-acetyl-D- glucosaminyldiphosphoundecaprenol → 45 CMP + Prenol-45n teichoic acid  (cytosol)

482. Poly(glycerol-phosphate) alpha-glucosyltransferase, EC 2.4.1.52
   45 UDP-glucose + Prenol-45n teichoic acid → 45 UDP + Prenol-45n teichoic acid-glucose substituted  (cytosol)

483. palmitoyl-lipoteichoic acid synthesis (n=24), linked, unsubstituted, EC 2.7.8.12
   24 CDPglycerol + Diglucosyl-1,2 dipalmitoylglycerol → 24 CMP + Palmitoyllipoteichoic acid (n=24), linked, unsubstituted  (cytosol)

484. palmitoyl-lipoteichoic acid synthesis (n=24), linked, glucose substituted, EC 2.4.1.52
   24 UDP-glucose + Palmitoyllipoteichoic acid (n=24), linked, unsubstituted → 24 UDP + Palmitoyllipoteichoic acid (n=24), linked, glucose substituted  (cytosol)

485. myristoyl-lipoteichoic acid synthesis (n=24), linked, unsubstituted, EC 2.7.8.12
   24 CDPglycerol + Diglucosyl-1,2 dimyristoylglycerol → 24 CMP + Myristoyllipoteichoic acid (n=24), linked, unsubstituted  (cytosol)

486. myristoyl-lipoteichoic acid synthesis (n=24), linked, glucose substituted, EC 2.4.1.52
   24 UDP-glucose + Myristoyllipoteichoic acid (n=24), linked, unsubstituted → 24 UDP + Myristoyllipoteichoic acid (n=24), linked, glucose substituted  (cytosol)

487. stearoyl-lipoteichoic acid synthesis (n=24), linked, unsubstituted, EC 2.7.8.12
   24 CDPglycerol + Diglucosyl-1,2 distearoylglycerol → 24 CMP + Stearoyllipoteichoic acid (n=24), linked, unsubstituted  (cytosol)

488. stearoyl-lipoteichoic acid synthesis (n=24), linked, glucose substituted, EC 2.4.1.52
   24 UDP-glucose + Stearoyllipoteichoic acid (n=24), linked, unsubstituted → 24 UDP + Stearoyllipoteichoic acid (n=24), linked, glucose substituted  (cytosol)

489. isoheptadecanoyl-lipoteichoic acid synthesis (n=24), linked, unsubstituted, EC 2.7.8.12
   24 CDPglycerol + Diglucosyl-1,2 diisoheptadecanoylglycerol → 24 CMP + Isoheptadecanoyllipoteichoic acid (n=24), linked, unsubstituted  (cytosol)

490. isoheptadecanoyl-lipoteichoic acid synthesis (n=24), linked, glucose substituted, EC 2.4.1.52
   24 UDP-glucose + Isoheptadecanoyllipoteichoic acid (n=24), linked, unsubstituted → 24 UDP + Isoheptadecanoyllipoteichoic acid (n=24), linked, glucose substituted  (cytosol)

491. anteisoheptadecanoyl-lipoteichoic acid synthesis (n=24), linked, unsubstituted, EC 2.7.8.12
   24 CDPglycerol + Diglucosyl-1,2 dianteisoheptadecanoylglycerol → 24 CMP + Anteisoheptadecanoyllipoteichoic acid (n=24), linked, unsubstituted  (cytosol)

492. anteisoheptadecanoyl-lipoteichoic acid synthesis (n=24), linked, glucose substituted, EC 2.4.1.52
   24 UDP-glucose + Anteisoheptadecanoyllipoteichoic acid (n=24), linked, unsubstituted → 24 UDP + Anteisoheptadecanoyllipoteichoic acid (n=24), linked, glucose substituted  (cytosol)

493. isotetradecanoyl-lipoteichoic acid synthesis (n=24), linked, unsubstituted, EC 2.7.8.12
   24 CDPglycerol + Diglucosyl-1,2 diisotetradecanoylglycerol → 24 CMP + Isotetradecanoyllipoteichoic acid (n=24), linked, unsubstituted  (cytosol)

494. isotetradecanoyl-lipoteichoic acid synthesis (n=24), linked, glucose substituted, EC 2.4.1.52
   24 UDP-glucose + Isotetradecanoyllipoteichoic acid (n=24), linked, unsubstituted → 24 UDP + Isotetradecanoyllipoteichoic acid (n=24), linked, glucose substituted  (cytosol)

495. isopentadecanoyl-lipoteichoic acid synthesis (n=24), linked, unsubstituted, EC 2.7.8.12
   24 CDPglycerol + Diglucosyl-1,2 diisopentadecanoylglycerol → 24 CMP + Isopentadecanoyllipoteichoic acid (n=24), linked, unsubstituted  (cytosol)

496. isopentadecanoyl-lipoteichoic acid synthesis (n=24), linked, glucose substituted, EC 2.4.1.52
   24 UDP-glucose + Isopentadecanoyllipoteichoic acid (n=24), linked, unsubstituted → 24 UDP + Isopentadecanoyllipoteichoic acid (n=24), linked, glucose substituted  (cytosol)

497. anteisopentadecanoyl-lipoteichoic acid synthesis (n=24), linked, unsubstituted, EC 2.7.8.12
   24 CDPglycerol + Diglucosyl-1,2 dianteisopentadecanoylglycerol → 24 CMP + Anteisopentadecanoyllipoteichoic acid (n=24), linked, unsubstituted  (cytosol)

498. anteisopentadecanoyl-lipoteichoic acid synthesis (n=24), linked, glucose substituted, EC 2.4.1.52
   24 UDP-glucose + Anteisopentadecanoyllipoteichoic acid (n=24), linked, unsubstituted → 24 UDP + Anteisopentadecanoyllipoteichoic acid (n=24), linked, glucose substituted  (cytosol)

499. isohexadecanoyl-lipoteichoic acid synthesis (n=24), linked, unsubstituted, EC 2.7.8.12
   24 CDPglycerol + Diglucosyl-1,2 diisohexadecanoylglycerol → 24 CMP + Isohexadecanoyllipoteichoic acid (n=24), linked, unsubstituted  (cytosol)

500. isohexadecanoyl-lipoteichoic acid synthesis (n=24), linked, glucose substituted, EC 2.4.1.52
   24 UDP-glucose + Isohexadecanoyllipoteichoic acid (n=24), linked, unsubstituted → 24 UDP + Isohexadecanoyllipoteichoic acid (n=24), linked, glucose substituted  (cytosol)

501. S-Adenosyl-L-methionine:tRNA (uracil-5-)-methyltransferase, EC 2.1.1.35
   S-Adenosyl-L-methionine + tRNA uridine → S-Adenosyl-homocysteine + H+ + tRNA containing thymine  (cytosol)

502. S-Adenosyl-L-methionine:tRNA (guanine-N1-)-methyltransferase, EC 2.1.1.31
   S-Adenosyl-L-methionine + tRNA guanine → S-Adenosyl-homocysteine + H+ + tRNA containing N1-methylguanine  (cytosol)

503. S-Adenosyl-L-methionine:tRNA (guanine-N7-)-methyltransferase, EC 2.1.1.33
   S-Adenosyl-L-methionine + tRNA guanine → S-Adenosyl-homocysteine + tRNA containing N7-methylguanine  (cytosol)

504. rxn11599, EC 3.5.2.6
   H2O + Penicillin G → H+ + Benzylpenicilloic acid  (cytosol)

505. acetyl-phosphate trimethylamine:thioredoxin disulfide, EC 1.21.4.4
   Phosphate + 2 H+ + BET + trdrd → H2O + Acetylphosphate + (CH3)3N + trdox  (cytosol)

506. S-Adenosyl-L-methionine:tRNA (uracil-5-)-methyltransferase, EC 2.1.1.35
   S-Adenosyl-L-methionine + tRNA UpsiC → S-Adenosyl-homocysteine + H+ + tRNA TpsiC  (cytosol)

507. ferrochelatase
   Fe2+ + Protoporphyrin ⇌ Heme + 2 H+  (cytosol)

508. (3R)-3-Hydroxyacyl-CoA:NADP+ oxidoreductase, EC 1.1.1.36
   NADPH + H+ + 3-Oxodecanoyl-CoA ⇌ NADP + (R)-Hydroxydecanoyl-CoA  (cytosol)

509. (R)-Hydroxyacyl-CoA:NADP oxidoreductase, EC 1.1.1.36
   NADPH + H+ + 3-Oxododecanoyl-CoA ⇌ NADP + (R)-3-Hydroxydodecanoyl-CoA  (cytosol)

510. (3R)-3-Hydroxyacyl-CoA:NADP+ oxidoreductase, EC 1.1.1.36
   NADPH + H+ + 3-Oxotetradecanoyl-CoA ⇌ NADP + (R)-3-hydroxytetradecanoyl-coa  (cytosol)

511. (3R)-3-Hydroxyacyl-CoA:NADP+ oxidoreductase, EC 1.1.1.36
   NADPH + H+ + 3-Oxohexanoyl-CoA ⇌ NADP + (R)-Hydroxyhexanoyl-CoA  (cytosol)

512. (3R)-3-Hydroxyacyl-CoA:NADP+ oxidoreductase, EC 1.1.1.36
   NADPH + H+ + 3-Oxooctanoyl-CoA ⇌ NADP + (R)-Hydroxyoctanoyl-CoA  (cytosol)

513. adenine phosphoribosyltransferase, EC 2.4.2.7
   PPi + AICAR ⇌ PRPP + C04051  (cytosol)

514. 3-Hydroxybutyryl-CoA-hydratase
   H2O + Crotonyl-CoA ⇌ 3-Hydroxybutyryl-CoA  (cytosol)

515. 3-Hydroxybutyryl-CoA-reductase
   NAD + 3-Hydroxybutyryl-CoA ⇌ NADH + H+ + Acetoacetyl-CoA  (cytosol)

516. ferredoxin-NADP reductase, EC 1.18.1.2
   NADP + H+ + ferrodoxin (reduced form 4:2) ⇌ NADPH + ferrodoxin (oxidized form 4:2)  (cytosol)

517. D-lactate dehydrogenase, EC 1.1.2.4
   D-Lactate + Menaquinone 7 → Pyruvate + mql7  (cytosol)

518. D-lactate dehydrogenase, EC 1.1.2.4
   D-Lactate + methylmenaquinone 7 → Pyruvate + methymenaquinol 7  (cytosol)

519. L-Lactate dehydrogenase (menaquinone-7), EC 1.1.2.3
   L-Lactate + Menaquinone 7 → Pyruvate + mql7  (cytosol)

520. L-Lactate dehydrogenase (methylmenaquinone-7), EC 1.1.2.3
   L-Lactate + methylmenaquinone 7 → Pyruvate + methymenaquinol 7  (cytosol)

521. Peptidoglycan subunit synthesis
   2 Undecaprenyl-diphospho-N-acetylmuramoyl--N-acetylglucosamine-L-ala-D-glu-meso-2-6-diaminopimeloyl-D-ala-D-ala → 2 H+ + 2 Bactoprenyl diphosphate + two linked disacharide pentapeptide murein units (uncrosslinked, middle of chain)  (cytosol)

522. [enzyme]-S-sulfanylcysteine:tRNA-uridine sulfurtransferase(ATP-hydrolysing), EC 2.8.1.4
   ATP + tRNA uridine + C15812 ⇌ PPi + AMP + C15811 + tRNA containing s2U  (cytosol)

523. ATP:[protein]-L-tyrosine O-phosphotransferase (receptor-type), EC 2.7.10.1, 2.7.10.2, 2.7.12.1, 2.7.12.2
   ATP + Protein tyrosine → ADP + Protein tyrosine phosphate  (cytosol)

524. Protein-tyrosine-phosphate phosphohydrolase, EC 3.1.3.48
   H2O + Protein tyrosine phosphate → Phosphate + H+ + Protein tyrosine  (cytosol)